Organism: Sistotremastrum suecicum HHB10207 ss-3. Proteins placed by automatic annotation (unreviewed entries).

Other members. Genes: SISSUDRAFT_980052 (A0A166H9A1)

Pathway: S-adenosylmethioninamine biosynthesis (amine and polyamine biosynthesis) in Sistotremastrum suecicum HHB10207 ss-3.
